IMP biosynthesis via de novo pathway in Pseudoroseomonas cervicalis ATCC 49957

Class: Purine metabolism. Proteins placed by automatic annotation (unreviewed entries).

Sub-pathway: IMP from 5-formamido-1-(5-phospho-D-ribosyl)imidazole-4-carboxamide
Step 1 of 1: IMP cyclohydrolase (EC 3.5.4.10); phosphoribosylaminoimidazolecarboxamide formyltransferase (EC 2.1.2.3). Genes: purH (HMPREF0731_1847, D5RL86)
  IMP + H2O = 5-formamido-1-(5-phospho-D-ribosyl)imidazole-4-carboxamide [RHEA:18445]
  (6R)-10-formyltetrahydrofolate + 5-amino-1-(5-phospho-beta-D-ribosyl)imidazole-4-carboxamide = 5-formamido-1-(5-phospho-D-ribosyl)imidazole-4-carboxamide + (6S)-5,6,7,8-tetrahydrofolate [RHEA:22192]

Sub-pathway: N(1)-(5-phospho-D-ribosyl)glycinamide from 5-phospho-alpha-D-ribose 1-diphosphate
Step 1 of 2: amidophosphoribosyltransferase (EC 2.4.2.14). Genes: purF (HMPREF0731_0515, D5RHF6)
  5-phospho-beta-D-ribosylamine + L-glutamate + diphosphate = 5-phospho-alpha-D-ribose 1-diphosphate + L-glutamine + H2O [RHEA:14905]
Step 2 of 2: phosphoribosylamine--glycine ligase (EC 6.3.4.13). Genes: purD (HMPREF0731_0851, D5RIE1)
  5-phospho-beta-D-ribosylamine + glycine + ATP = N(1)-(5-phospho-beta-D-ribosyl)glycinamide + ADP + phosphate + H(+) [RHEA:17453]

Sub-pathway: N(2)-formyl-N(1)-(5-phospho-D-ribosyl)glycinamide from N(1)-(5-phospho-D-ribosyl)glycinamide (10-formyl THF route)
Step 1 of 1: phosphoribosylglycinamide formyltransferase 1 (EC 2.1.2.2). Genes: purN (HMPREF0731_4032, D5RSG8)
  N(1)-(5-phospho-beta-D-ribosyl)glycinamide + (6R)-10-formyltetrahydrofolate = N(2)-formyl-N(1)-(5-phospho-beta-D-ribosyl)glycinamide + (6S)-5,6,7,8-tetrahydrofolate + H(+) [RHEA:15053]

Sub-pathway: 5-amino-1-(5-phospho-D-ribosyl)imidazole from N(2)-formyl-N(1)-(5-phospho-D-ribosyl)glycinamide
Step 1 of 2: phosphoribosylformylglycinamidine synthase (EC 6.3.5.3). Genes: purL (HMPREF0731_0625, D5RHR5), purS (HMPREF0731_0631, D5RHS1)
  N(2)-formyl-N(1)-(5-phospho-beta-D-ribosyl)glycinamide + L-glutamine + ATP + H2O = 2-formamido-N(1)-(5-O-phospho-beta-D-ribosyl)acetamidine + L-glutamate + ADP + phosphate + H(+) [RHEA:17129]
Step 1 of 2: phosphoribosylformylglycinamidine synthase (EC 6.3.5.3); glutaminase (EC 3.5.1.2). Genes: purQ (HMPREF0731_0629, D5RHR9)
  N(2)-formyl-N(1)-(5-phospho-beta-D-ribosyl)glycinamide + L-glutamine + ATP + H2O = 2-formamido-N(1)-(5-O-phospho-beta-D-ribosyl)acetamidine + L-glutamate + ADP + phosphate + H(+) [RHEA:17129]
  L-glutamine + H2O = L-glutamate + NH4(+) [RHEA:15889]
Step 2 of 2: phosphoribosylformylglycinamidine cyclo-ligase (EC 6.3.3.1). Genes: purM (HMPREF0731_4031, D5RSH4)
  2-formamido-N(1)-(5-O-phospho-beta-D-ribosyl)acetamidine + ATP = 5-amino-1-(5-phospho-beta-D-ribosyl)imidazole + ADP + phosphate + H(+) [RHEA:23032]

Sub-pathway: 5-amino-1-(5-phospho-D-ribosyl)imidazole-4-carboxylate from 5-amino-1-(5-phospho-D-ribosyl)imidazole (N5-CAIR route)
Step 1 of 2: 5-(carboxyamino)imidazole ribonucleotide synthase (EC 6.3.4.18). Genes: purK (HMPREF0731_3920, D5RS58)
  5-amino-1-(5-phospho-beta-D-ribosyl)imidazole + hydrogencarbonate + ATP = 5-carboxyamino-1-(5-phospho-D-ribosyl)imidazole + ADP + phosphate + 2 H(+) [RHEA:19317]

Sub-pathway: 5-amino-1-(5-phospho-D-ribosyl)imidazole-4-carboxamide from 5-amino-1-(5-phospho-D-ribosyl)imidazole-4-carboxylate
Step 1 of 2: phosphoribosylaminoimidazolesuccinocarboxamide synthase (EC 6.3.2.6). Genes: purC (HMPREF0731_0632, D5RHS2), purC (HMPREF0731_1124, D5RJ64)
  5-amino-1-(5-phospho-D-ribosyl)imidazole-4-carboxylate + L-aspartate + ATP = (2S)-2-[5-amino-1-(5-phospho-beta-D-ribosyl)imidazole-4-carboxamido]succinate + ADP + phosphate + 2 H(+) [RHEA:22628]
Step 2 of 2: adenylosuccinate lyase (EC 4.3.2.2). Genes: purB (HMPREF0731_4054, D5RSJ2)
  (2S)-2-[5-amino-1-(5-phospho-beta-D-ribosyl)imidazole-4-carboxamido]succinate = 5-amino-1-(5-phospho-beta-D-ribosyl)imidazole-4-carboxamide + fumarate [RHEA:23920]
  N(6)-(1,2-dicarboxyethyl)-AMP = fumarate + AMP [RHEA:16853]

Sub-pathway: formate from 10-formyl-5,6,7,8-tetrahydrofolate
Step 1 of 1: formyltetrahydrofolate deformylase (EC 3.5.1.10). Genes: purU (HMPREF0731_1138, D5RJ78)
  (6R)-10-formyltetrahydrofolate + H2O = (6S)-5,6,7,8-tetrahydrofolate + formate + H(+) [RHEA:19833]
